283686.18 (emmamglass/ProbioticsAndWomensHealth): Cyanoamino acid metabolism
Organism: Kosakonia radicincitans
3 reactions and 9 genes.
The model file names no subsystems; reactions are grouped by the subsystem or pathway that their identifiers have in BiGG, VMH, KEGG or MetaCyc, so a group may be only a fragment of its pathway.
Identifiers like enc:ECL_02390 are KEGG genes, often of other species, which seem to stand in for this genome's matching genes.

- H2O + (R)-Prunasin ⇌ Mandelonitrile + ALPHA-D-GLUCOSE in the cytosol. (R)-Prunasin beta-D-glucohydrolase (EC 3.2.1.118), encoded by enc:ECL_02390 or now:GBF35_11770 or noa:BKM31_32915 or krd:A3780_15385 or lxy:O159_27230 or mfol:DXT68_14260.
- (R)-Prunasin + ALPHA-D-GLUCOSE ⇌ (R)-Amygdalin + H2O in the cytosol. amygdalin beta-glucosidase (EC 3.2.1.117), encoded by enc:ECL_02390 or now:GBF35_11770 or noa:BKM31_32915 or krd:A3780_15385 or lxy:O159_27230 or mfol:DXT68_14260.
- L-3-Cyanoalanine + L-Glutamate ⇌ gamma-Glutamyl-beta-cyanoalanine + H2O in the cytosol. (5-Glutamyl)-peptide:amino-acid 5-glutamyltransferase (EC 2.3.2.2), encoded by krd:A3780_23150 or krd:A3780_03480 or bxe:Bxe_B1050.

Genes: enc:ECL_02390, now:GBF35_11770, noa:BKM31_32915, krd:A3780_15385, lxy:O159_27230, mfol:DXT68_14260, krd:A3780_23150, krd:A3780_03480, bxe:Bxe_B1050